EMBL GEMs Anaerococcus provencensis 9402080: Glycerophospholipid metabolism
Organism: Anaerococcus provencensis 9402080
103 reactions and 14 genes.
The model file names no subsystems; reactions are grouped by the subsystem or pathway that their identifiers have in BiGG, VMH, KEGG or MetaCyc, so a group may be only a fragment of its pathway.

- H+ + Myristoyl-ACP (n-C14:0ACP) + Phosphate → Acyl carrier protein + Tetradecanoyl-phosphate (n-C14:0) in the cytosol. Acyl-(acyl carrier protein):phosphate acyltransferase (C14:0), no gene assigned.
- Glycerol 3-phosphate + Tetradecanoyl-phosphate (n-C14:0) → 1-tetradecanoyl-sn-glycerol 3-phosphate + H+ + Phosphate in the cytosol. Acyl-phosphate:glycerol-3-phosphate acyltransferase (C14:0), encoded by WP_044566241.1.
- 1-tetradecanoyl-sn-glycerol 3-phosphate + Myristoyl-ACP (n-C14:0ACP) → Acyl carrier protein + 1,2-ditetradecanoyl-sn-glycerol 3-phosphate in the cytosol. 1-tetradecanoyl-sn-glycerol 3-phosphate O-acyltransferase (n-C14:0) (EC 2.3.1.51), encoded by WP_044566040.1.
- CTP + H+ + 1,2-ditetradecanoyl-sn-glycerol 3-phosphate → CDP-1,2-ditetradecanoylglycerol + Diphosphate in the cytosol. CDP-diacylglycerol synthetase (n-C14:0) (EC 2.7.7.41), encoded by WP_044565433.1 or WP_044565446.1.
- CDP-1,2-ditetradecanoylglycerol + Glycerol 3-phosphate → CMP + H+ + Phosphatidylglycerophosphate (ditetradecanoyl, n-C14:0) in the cytosol. Phosphatidylglycerol synthase (n-C14:0), encoded by WP_044565458.1.
- H2O + Phosphatidylglycerophosphate (ditetradecanoyl, n-C14:0) → Phosphatidylglycerol (ditetradecanoyl, n-C14:0) + Phosphate in the cytosol. Phosphatidylglycerol phosphate phosphatase (n-C14:0), no gene assigned.
- H2O + Tetradecanoyl-phosphate (n-C14:0) → 2 H+ + Phosphate + Tetradecanoate (n-C14:0) in the cytosol. Acylphosphatase (C14:0), encoded by WP_044566173.1.
- 2-Acyl-sn-glycero-3-phosphoethanolamine (n-C14:0) + ATP + Tetradecanoate (n-C14:0) → AMP + Phosphatidylethanolamine (ditetradecanoyl, n-C14:0) + Diphosphate in the cytosol. 2-acyl-glycerophospho-ethanolamine acyltransferase (n-C14:0), no gene assigned.
- H+ + Phosphate + Cis-tetradec-7-enoyl-[acyl-carrier protein] (n-C14:1) → Acyl carrier protein + Tetradecanoyl-phosphate (n-C14:1) in the cytosol. Acyl-(acyl carrier protein):phosphate acyltransferase (C14:1), no gene assigned.
- H2O + Tetradecanoyl-phosphate (n-C14:1) → 2 H+ + Phosphate + Tetradecenoate (n-C14:1) in the cytosol. Acylphosphatase (C14:1), encoded by WP_044566173.1.
- 2-Acyl-sn-glycero-3-phosphoethanolamine (n-C14:1) + ATP + Tetradecenoate (n-C14:1) → AMP + Phosphatidylethanolamine (ditetradec-7-enoyl, n-C14:1) + Diphosphate in the cytosol. 2-acyl-glycerophospho-ethanolamine acyltransferase (n-C14:1), no gene assigned.
- H+ + Cis-hexadec-9-enoyl-[acyl-carrier protein] (n-C16:1) + Phosphate → Acyl carrier protein + Hexadecanoyl-phosphate (n-C16:1) in the cytosol. Acyl-(acyl carrier protein):phosphate acyltransferase (C16:1), no gene assigned.
- Glycerol 3-phosphate + Hexadecanoyl-phosphate (n-C16:1) → 1-hexadec-9-enoyl-sn-glycerol 3-phosphate + H+ + Phosphate in the cytosol. Acyl-phosphate:glycerol-3-phosphate acyltransferase (C16:1), encoded by WP_044566241.1.
- 1-hexadec-9-enoyl-sn-glycerol 3-phosphate + Cis-hexadec-9-enoyl-[acyl-carrier protein] (n-C16:1) → Acyl carrier protein + 1,2-dihexadec-9-enoyl-sn-glycerol 3-phosphate in the cytosol. 1-hexadec-7-enoyl-sn-glycerol 3-phosphate O-acyltransferase (n-C16:1) (EC 2.3.1.51), encoded by WP_044566040.1.
- CTP + H+ + 1,2-dihexadec-9-enoyl-sn-glycerol 3-phosphate → CDP-1,2-dihexadec-9-enoylglycerol + Diphosphate in the cytosol. CDP-diacylglycerol synthetase (n-C16:1) (EC 2.7.7.41), encoded by WP_044565433.1 or WP_044565446.1.
- CDP-1,2-dihexadec-9-enoylglycerol + Glycerol 3-phosphate → CMP + H+ + Phosphatidylglycerophosphate (dihexadec-9-enoyl, n-C16:1) in the cytosol. Phosphatidylglycerol synthase (n-C16:1) (EC 2.7.8.5), encoded by WP_044565458.1.
- H2O + Phosphatidylglycerophosphate (dihexadec-9-enoyl, n-C16:1) → Phosphatidylglycerol (dihexadec-9-enoyl, n-C16:1) + Phosphate in the cytosol. Phosphatidylglycerol phosphate phosphatase (n-C16:1) (EC 3.1.3.27), no gene assigned.
- H2O + Hexadecanoyl-phosphate (n-C16:1) → 2 H+ + Hexadecenoate (n-C16:1) + Phosphate in the cytosol. Acylphosphatase (C16:1), encoded by WP_044566173.1.
- 2-Acyl-sn-glycero-3-phosphoethanolamine (n-C16:1) + ATP + Hexadecenoate (n-C16:1) → AMP + Phosphatidylethanolamine (dihexadec-9enoyl, n-C16:1) + Diphosphate in the cytosol. 2-acyl-glycerophospho-ethanolamine acyltransferase (n-C16:1), no gene assigned.
- H+ + Cis-octadec-11-enoyl-[acyl-carrier protein] (n-C18:1) + Phosphate → Acyl carrier protein + Octadecanoyl-phosphate (n-C18:1) in the cytosol. Acyl-(acyl carrier protein):phosphate acyltransferase (C18:1), no gene assigned.
- Glycerol 3-phosphate + Octadecanoyl-phosphate (n-C18:1) → 1-octadec-11-enoyl-sn-glycerol 3-phosphate + H+ + Phosphate in the cytosol. Acyl-phosphate:glycerol-3-phosphate acyltransferase (C18:1), encoded by WP_044566241.1.
- 1-octadec-11-enoyl-sn-glycerol 3-phosphate + Cis-octadec-11-enoyl-[acyl-carrier protein] (n-C18:1) → Acyl carrier protein + 1,2-dioctadec-11-enoyl-sn-glycerol 3-phosphate in the cytosol. 1-octadec-7-enoyl-sn-glycerol 3-phosphate O-acyltransferase (n-C18:1) (EC 2.3.1.51), encoded by WP_044566040.1.
- CTP + H+ + 1,2-dioctadec-11-enoyl-sn-glycerol 3-phosphate → CDP-1,2-dioctadec-11-enoylglycerol + Diphosphate in the cytosol. CDP-diacylglycerol synthetase (n-C18:1) (EC 2.7.7.41), encoded by WP_044565433.1 or WP_044565446.1.
- CDP-1,2-dioctadec-11-enoylglycerol + Glycerol 3-phosphate → CMP + H+ + Phosphatidylglycerophosphate (dioctadec-11-enoyl, n-C18:1) in the cytosol. Phosphatidylglycerol synthase (n-C18:1) (EC 2.7.8.5), encoded by WP_044565458.1.
- H2O + Phosphatidylglycerophosphate (dioctadec-11-enoyl, n-C18:1) → Phosphatidylglycerol (dioctadec-11-enoyl, n-C18:1) + Phosphate in the cytosol. Phosphatidylglycerol phosphate phosphatase (n-C18:1) (EC 3.1.3.27), no gene assigned.
- H2O + Octadecanoyl-phosphate (n-C18:1) → 2 H+ + Octadecenoate (n-C18:1) + Phosphate in the cytosol. Acylphosphatase (C18:1), encoded by WP_044566173.1.
- 2-Acyl-sn-glycero-3-phosphoethanolamine (n-C18:1) + ATP + Octadecenoate (n-C18:1) → AMP + Phosphatidylethanolamine (dioctadec-11-enoyl, n-C18:1) + Diphosphate in the cytosol. 2-acyl-glycerophospho-ethanolamine acyltransferase (n-C18:1), no gene assigned.
- Acetol + H+ + Nicotinamide adenine dinucleotide - reduced → (R)-Propane-1,2-diol + Nicotinamide adenine dinucleotide in the cytosol. Aldose reductase (acetol), no gene assigned.
- 1,2-Diacyl-sn-glycerol (didodecanoyl, n-C12:0) + ATP → ADP + H+ + 1,2-didodecanoyl-sn-glycerol 3-phosphate in the cytosol. Diacylglycerol kinase (n-C12:0), encoded by WP_044566493.1.
- CTP + H+ + 1,2-didodecanoyl-sn-glycerol 3-phosphate → CDP-1,2-didodecanoylglycerol + Diphosphate in the cytosol. CDP-diacylglycerol synthetase (n-C12:0) (EC 2.7.7.41), encoded by WP_044565433.1 or WP_044565446.1.
- CDP-1,2-didodecanoylglycerol + Glycerol 3-phosphate → CMP + H+ + Phosphatidylglycerophosphate (didodecanoyl, n-C12:0) in the cytosol. Phosphatidylglycerol synthase (n-C12:0) (EC 2.7.8.5), encoded by WP_044565458.1.
- H2O + Phosphatidylglycerophosphate (didodecanoyl, n-C12:0) → Phosphatidylglycerol (didodecanoyl, n-C12:0) + Phosphate in the cytosol. Phosphatidylglycerol phosphate phosphatase (n-C14:0) (EC 3.1.3.27), no gene assigned.
- 1,2-Diacyl-sn-glycerol (ditetradecanoyl, n-C14:0) + ATP → ADP + H+ + 1,2-ditetradecanoyl-sn-glycerol 3-phosphate in the cytosol. Diacylglycerol kinase (n-C14:0), encoded by WP_044566493.1.
- 1,2-Diacyl-sn-glycerol (dihexadecanoyl, n-C16:0) + ATP → ADP + H+ + 1,2-dihexadecanoyl-sn-glycerol 3-phosphate in the cytosol. Diacylglycerol kinase (n-C16:0) (EC 2.7.1.107), encoded by WP_044566493.1.
- CTP + H+ + 1,2-dihexadecanoyl-sn-glycerol 3-phosphate → CDP-1,2-dihexadecanoylglycerol + Diphosphate in the cytosol. CDP-diacylglycerol synthetase (n-C16:0) (EC 2.7.7.41), encoded by WP_044565433.1 or WP_044565446.1.
- CDP-1,2-dihexadecanoylglycerol + Glycerol 3-phosphate → CMP + H+ + Phosphatidylglycerophosphate (dihexadecanoyl, n-C16:0) in the cytosol. Phosphatidylglycerol synthase (n-C16:0) (EC 2.7.8.5), encoded by WP_044565458.1.
- H2O + Phosphatidylglycerophosphate (dihexadecanoyl, n-C16:0) → Phosphatidylglycerol (dihexadecanoyl, n-C16:0) + Phosphate in the cytosol. Phosphatidylglycerol phosphate phosphatase (n-C16:0) (EC 3.1.3.27), no gene assigned.
- CDP-1,2-dihexadecanoylglycerol + L-Serine → CMP + H+ + Phosphatidylserine (dihexadecanoyl, n-C16:0) in the cytosol. Phosphatidylserine syntase (n-C16:0) (EC 2.7.8.8), no gene assigned.
- H+ + Phosphatidylserine (dihexadecanoyl, n-C16:0) → CO2 + Phosphatidylethanolamine (dihexadecanoyl, n-C16:0) in the cytosol. Phosphatidylserine decarboxylase (n-C16:0) (EC 4.1.1.65), no gene assigned.
- 1,2-Diacyl-sn-glycerol (dihexadec-9-enoyl, n-C16:1) + ATP → ADP + H+ + 1,2-dihexadec-9-enoyl-sn-glycerol 3-phosphate in the cytosol. Diacylglycerol kinase (n-C16:1), encoded by WP_044566493.1.
- 1,2-Diacyl-sn-glycerol (dioctadecanoyl, n-C18:0) + ATP → ADP + H+ + 1,2-dioctadecanoyl-sn-glycerol 3-phosphate in the cytosol. Diacylglycerol kinase (n-C18:0), encoded by WP_044566493.1.
- CTP + H+ + 1,2-dioctadecanoyl-sn-glycerol 3-phosphate → CDP-1,2-dioctadecanoylglycerol + Diphosphate in the cytosol. CDP-diacylglycerol synthetase (n-C18:0) (EC 2.7.7.41), encoded by WP_044565433.1 or WP_044565446.1.
- CDP-1,2-dioctadecanoylglycerol + Glycerol 3-phosphate → CMP + H+ + Phosphatidylglycerophosphate (dioctadecanoyl, n-C18:0) in the cytosol. Phosphatidylglycerol synthase (n-C18:0) (EC 2.7.8.5), encoded by WP_044565458.1.
- H2O + Phosphatidylglycerophosphate (dioctadecanoyl, n-C18:0) → Phosphatidylglycerol (dioctadecanoyl, n-C18:0) + Phosphate in the cytosol. Phosphatidylglycerol phosphate phosphatase (n-C18:0) (EC 3.1.3.27), no gene assigned.
- CDP-1,2-dioctadecanoylglycerol + L-Serine → CMP + H+ + Phosphatidylserine (dioctadecanoyl, n-C18:0) in the cytosol. Phosphatidylserine syntase (n-C18:0) (EC 2.7.8.8), no gene assigned.
- H+ + Phosphatidylserine (dioctadecanoyl, n-C18:0) → CO2 + Phosphatidylethanolamine (dioctadecanoyl, n-C18:0) in the cytosol. Phosphatidylserine decarboxylase (n-C18:0) (EC 4.1.1.65), no gene assigned.
- 1,2-Diacyl-sn-glycerol (dioctadec-11-enoyl, n-C18:1) + ATP → ADP + H+ + 1,2-dioctadec-11-enoyl-sn-glycerol 3-phosphate in the cytosol. Diacylglycerol kinase (n-C18:1), encoded by WP_044566493.1.
- 2-dodecanoyl-sn-glycerol 3-phosphate + H2O → Dodecanoate (n-C12:0) + Glycerol 3-phosphate + 2 H+ in the cytosol. Lysophospholipase L2 (2-acylglycerophosphotidate, n-C12:0) (EC 3.1.1.5), no gene assigned.
- 2-Acyl-sn-glycero-3-phosphoethanolamine (n-C12:0) + ATP + Dodecanoate (n-C12:0) → AMP + Phosphatidylethanolamine (didodecanoyl, n-C12:0) + Diphosphate in the cytosol. 2-acyl-glycerophospho-ethanolamine acyltransferase (n-C12:0), no gene assigned.
- Dodecanoyl-ACP (n-C12:0ACP) + Glycerol 3-phosphate → 1-dodecanoyl-sn-glycerol 3-phosphate + Acyl carrier protein in the cytosol. Glycerol-3-phosphate acyltransferase (C12:0) (EC 2.3.1.15), encoded by WP_044565510.1.
- 1-dodecanoyl-sn-glycerol 3-phosphate + Dodecanoyl-ACP (n-C12:0ACP) → Acyl carrier protein + 1,2-didodecanoyl-sn-glycerol 3-phosphate in the cytosol. 1-tetradecanoyl-sn-glycerol 3-phosphate O-acyltransferase (n-C12:0) (EC 2.3.1.51), encoded by WP_044566040.1.
- Glycerol 3-phosphate + Myristoyl-ACP (n-C14:0ACP) → 1-tetradecanoyl-sn-glycerol 3-phosphate + Acyl carrier protein in the cytosol. Glycerol-3-phosphate acyltransferase (C14:0) (EC 2.3.1.15), encoded by WP_044565510.1.
- Glycerol 3-phosphate + Palmitoyl-ACP (n-C16:0ACP) → 1-hexadecanoyl-sn-glycerol 3-phosphate + Acyl carrier protein in the cytosol. Glycerol-3-phosphate acyltransferase (C16:0) (EC 2.3.1.15), encoded by WP_044565510.1.
- 1-hexadecanoyl-sn-glycerol 3-phosphate + Palmitoyl-ACP (n-C16:0ACP) → Acyl carrier protein + 1,2-dihexadecanoyl-sn-glycerol 3-phosphate in the cytosol. 1-hexadecanoyl-sn-glycerol 3-phosphate O-acyltransferase (n-C16:0) (EC 2.3.1.51), encoded by WP_044566040.1.
- Glycerol 3-phosphate + Cis-hexadec-9-enoyl-[acyl-carrier protein] (n-C16:1) → 1-hexadec-9-enoyl-sn-glycerol 3-phosphate + Acyl carrier protein in the cytosol. Glycerol-3-phosphate acyltransferase (C16:1) (EC 2.3.1.15), encoded by WP_044565510.1.
- Glycerol 3-phosphate + Octadecanoyl-ACP (n-C18:0ACP) → 1-octadecanoyl-sn-glycerol 3-phosphate + Acyl carrier protein in the cytosol. Glycerol-3-phosphate acyltransferase (C18:0) (EC 2.3.1.15), encoded by WP_044565510.1.
- 1-octadecanoyl-sn-glycerol 3-phosphate + Octadecanoyl-ACP (n-C18:0ACP) → Acyl carrier protein + 1,2-dioctadecanoyl-sn-glycerol 3-phosphate in the cytosol. 1-octadecanoyl-sn-glycerol 3-phosphate O-acyltransferase (n-C18:0) (EC 2.3.1.51), encoded by WP_044566040.1.
- Glycerol 3-phosphate + Cis-octadec-11-enoyl-[acyl-carrier protein] (n-C18:1) → 1-octadec-11-enoyl-sn-glycerol 3-phosphate + Acyl carrier protein in the cytosol. Glycerol-3-phosphate acyltransferase (C18:1) (EC 2.3.1.15), encoded by WP_044565510.1.
- Glycerol 3-phosphate + Nicotinamide adenine dinucleotide ⇌ Dihydroxyacetone phosphate + H+ + Nicotinamide adenine dinucleotide - reduced in the cytosol. Glycerol-3-phosphate dehydrogenase (NAD) (EC 1.1.1.94), encoded by WP_044566240.1 or WP_044566768.1.
- Glycerol 3-phosphate + Menaquinone 7 → Dihydroxyacetone phosphate + Menaquinol 7 in the cytosol. Glycerol 3 phosphate dehydrogenase  menaquinone 7, encoded by WP_044564964.1.
- 2-tetradecanoyl-sn-glycerol 3-phosphate + H2O → Glycerol 3-phosphate + 2 H+ + Tetradecanoate (n-C14:0) in the cytosol. Lysophospholipase L2 (2-acylglycerophosphotidate, n-C14:0) (EC 3.1.1.5), no gene assigned.
- 2-hexadec-9-enoyl-sn-glycerol 3-phosphate + H2O → Glycerol 3-phosphate + 2 H+ + Hexadecenoate (n-C16:1) in the cytosol. Lysophospholipase L2 (2-acylglycerophosphotidate, n-C16:1), no gene assigned.
- 2-octadec-11-enoyl-sn-glycerol 3-phosphate + H2O → Glycerol 3-phosphate + 2 H+ + Octadecenoate (n-C18:1) in the cytosol. Lysophospholipase L2 (2-acylglycerophosphotidate, n-C18:1), no gene assigned.
- 2-Acyl-sn-glycero-3-phosphoethanolamine (n-C16:0) + H2O → Sn-Glycero-3-phosphoethanolamine + H+ + Hexadecanoate (n-C16:0) in the cytosol. Lysophospholipase L2 (2-acylglycerophosphoethanolamine, n-C16:0) (EC 3.1.1.5), encoded by WP_044565422.1.
- Sn-Glycero-3-phosphoethanolamine + H2O → Ethanolamine + Glycerol 3-phosphate + H+ in the cytosol. Glycerophosphodiester phosphodiesterase (Glycerophosphoethanolamine) (EC 3.1.4.46), encoded by WP_044565743.1.
- 2-Acyl-sn-glycero-3-phosphoethanolamine (n-C18:0) + H2O → Sn-Glycero-3-phosphoethanolamine + H+ + Octadecanoate (n-C18:0) in the cytosol. Lysophospholipase L2 (2-acylglycerophosphoethanolamine, n-C18:0) (EC 3.1.1.5), encoded by WP_044565422.1.
- H2O + Phosphatidylglycerophosphate (didodecanoyl, n-C12:0) → Phosphatidylglycerol (didodecanoyl, n-C12:0) + Phosphate in the periplasm. Phosphatidylglycerol phosphate phosphatase (periplasm, n-C14:0) (EC 3.1.3.27), no gene assigned.
- 2 Phosphatidylglycerol (didodecanoyl, n-C12:0) ⇌ Cardiolipin (tetradodecanoyl, n-C12:0) + Glycerol in the periplasm. Cardiolipin synthase (periplasmic, n-C12:0), encoded by WP_044567684.1.
- Cardiolipin (tetradodecanoyl, n-C12:0) + H2O → H+ + 1,2-didodecanoyl-sn-glycerol 3-phosphate + Phosphatidylglycerol (didodecanoyl, n-C12:0) in the periplasm. Cardiolipin hydrolase (periplasm, n-C12:0), no gene assigned.
- H2O + 1,2-didodecanoyl-sn-glycerol 3-phosphate → 1,2-Diacyl-sn-glycerol (didodecanoyl, n-C12:0) + Phosphate in the periplasm. Phosphatidate phosphatase (periplasmic, n-C12:0), no gene assigned.
- H2O + 1,2-didodecanoyl-sn-glycerol 3-phosphate → 2-dodecanoyl-sn-glycerol 3-phosphate + Dodecanoate (n-C12:0) in the periplasm. Phospholipase A1 (phosphatidate, n-C12:0) (periplasm) (EC 3.1.1.32), no gene assigned.
- 2 Phosphatidylglycerol (ditetradecanoyl, n-C14:0) ⇌ Cardiolipin (tetratetradecanoyl, n-C14:0) + Glycerol in the periplasm. Cardiolipin synthase (periplasmic, n-C14:0), encoded by WP_044567684.1.
- Cardiolipin (tetratetradecanoyl, n-C14:0) + H2O → H+ + 1,2-ditetradecanoyl-sn-glycerol 3-phosphate + Phosphatidylglycerol (ditetradecanoyl, n-C14:0) in the periplasm. Cardiolipin hydrolase (periplasm, n-C14:0), no gene assigned.
- H2O + 1,2-ditetradecanoyl-sn-glycerol 3-phosphate → 1,2-Diacyl-sn-glycerol (ditetradecanoyl, n-C14:0) + Phosphate in the periplasm. Phosphatidate phosphatase (periplasmic, n-C14:0), no gene assigned.
- H2O + 1,2-ditetradecanoyl-sn-glycerol 3-phosphate → 2-tetradecanoyl-sn-glycerol 3-phosphate + Tetradecanoate (n-C14:0) in the periplasm. Phospholipase A1 (phosphatidate, n-C14:0) (periplasm) (EC 3.1.1.32), no gene assigned.
- 2 Phosphatidylglycerol (dihexadecanoyl, n-C16:0) ⇌ Cardiolipin (tetrahexadecanoyl, n-C16:0) + Glycerol in the periplasm. Cardiolipin synthase (periplasmic, n-C16:0), encoded by WP_044567684.1.
- Cardiolipin (tetrahexadecanoyl, n-C16:0) + H2O → H+ + 1,2-dihexadecanoyl-sn-glycerol 3-phosphate + Phosphatidylglycerol (dihexadecanoyl, n-C16:0) in the periplasm. Cardiolipin hydrolase (periplasm, n-C16:0), no gene assigned.
- H2O + 1,2-dihexadecanoyl-sn-glycerol 3-phosphate → 1,2-Diacyl-sn-glycerol (dihexadecanoyl, n-C16:0) + Phosphate in the periplasm. Phosphatidate phosphatase (periplasmic, n-C16:0) (EC 3.1.3.4), no gene assigned.
- 2 Phosphatidylglycerol (dihexadec-9-enoyl, n-C16:1) ⇌ Cardiolipin (tetrahexadec-9-enoyl, n-C16:1) + Glycerol in the periplasm. Cardiolipin synthase (periplasmic, n-C16:1), encoded by WP_044567684.1.
- Cardiolipin (tetrahexadec-9-enoyl, n-C16:1) + H2O → H+ + 1,2-dihexadec-9-enoyl-sn-glycerol 3-phosphate + Phosphatidylglycerol (dihexadec-9-enoyl, n-C16:1) in the periplasm. Cardiolipin hydrolase (periplasm, n-C16:1), no gene assigned.
- H2O + 1,2-dihexadec-9-enoyl-sn-glycerol 3-phosphate → 1,2-Diacyl-sn-glycerol (dihexadec-9-enoyl, n-C16:1) + Phosphate in the periplasm. Phosphatidate phosphatase (periplasmic, n-C16:1), no gene assigned.
- H2O + 1,2-dihexadec-9-enoyl-sn-glycerol 3-phosphate → 2-hexadec-9-enoyl-sn-glycerol 3-phosphate + Hexadecenoate (n-C16:1) in the periplasm. Phospholipase A1 (phosphatidate, n-C16:1) (periplasm), no gene assigned.
- H2O + 1,2-dihexadec-9-enoyl-sn-glycerol 3-phosphate → 1-hexadec-9-enoyl-sn-glycerol 3-phosphate + H+ + Hexadecenoate (n-C16:1) in the periplasm. Phospholipase A2 (phosphatidate, n-C16:1) (periplasm), no gene assigned.
- 1-hexadec-9-enoyl-sn-glycerol 3-phosphate + H2O → Glycerol 3-phosphate + H+ + Hexadecenoate (n-C16:1) in the periplasm. Lysophospholipase L1 (2-acylglycerophosphotidate, n-C16:1) (periplasm), no gene assigned.
- 2 Phosphatidylglycerol (dioctadecanoyl, n-C18:0) ⇌ Cardiolipin (tetraoctadecanoyl, n-C18:0) + Glycerol in the periplasm. Cardiolipin synthase (periplasmic, n-C18:0), encoded by WP_044567684.1.
- Cardiolipin (tetraoctadecanoyl, n-C18:0) + H2O → H+ + 1,2-dioctadecanoyl-sn-glycerol 3-phosphate + Phosphatidylglycerol (dioctadecanoyl, n-C18:0) in the periplasm. Cardiolipin hydrolase (periplasm, n-C18:0), no gene assigned.
- H2O + 1,2-dioctadecanoyl-sn-glycerol 3-phosphate → 1,2-Diacyl-sn-glycerol (dioctadecanoyl, n-C18:0) + Phosphate in the periplasm. Phosphatidate phosphatase (periplasmic, n-C18:0), no gene assigned.
- 2 Phosphatidylglycerol (dioctadec-11-enoyl, n-C18:1) ⇌ Cardiolipin (tetraoctadec-11-enoyl, n-C18:1) + Glycerol in the periplasm. Cardiolipin synthase (periplasmic, n-C18:1), encoded by WP_044567684.1.
- Cardiolipin (tetraoctadec-11-enoyl, n-C18:1) + H2O → H+ + 1,2-dioctadec-11-enoyl-sn-glycerol 3-phosphate + Phosphatidylglycerol (dioctadec-11-enoyl, n-C18:1) in the periplasm. Cardiolipin hydrolase (periplasm, n-C18:1), no gene assigned.
- H2O + 1,2-dioctadec-11-enoyl-sn-glycerol 3-phosphate → 1,2-Diacyl-sn-glycerol (dioctadec-11-enoyl, n-C18:1) + Phosphate in the periplasm. Phosphatidate phosphatase (periplasmic, n-C18:1), no gene assigned.
- H2O + 1,2-dioctadec-11-enoyl-sn-glycerol 3-phosphate → 2-octadec-11-enoyl-sn-glycerol 3-phosphate + Octadecenoate (n-C18:1) in the periplasm. Phospholipase A1 (phosphatidate, n-C18:1) (periplasm), no gene assigned.
- H2O + Phosphatidylglycerophosphate (ditetradecanoyl, n-C14:0) → Phosphatidylglycerol (ditetradecanoyl, n-C14:0) + Phosphate in the periplasm. Phosphatidylglycerol phosphate phosphatase (periplasm, n-C14:0), no gene assigned.
- H2O + Phosphatidylglycerophosphate (dihexadecanoyl, n-C16:0) → Phosphatidylglycerol (dihexadecanoyl, n-C16:0) + Phosphate in the periplasm. Phosphatidylglycerol phosphate phosphatase (periplasm, n-C16:0) (EC 3.1.3.27), no gene assigned.
- H2O + Phosphatidylglycerophosphate (dihexadec-9-enoyl, n-C16:1) → Phosphatidylglycerol (dihexadec-9-enoyl, n-C16:1) + Phosphate in the periplasm. Phosphatidylglycerol phosphate phosphatase (periplasm, n-C16:1) (EC 3.1.3.27), no gene assigned.
- H2O + Phosphatidylglycerophosphate (dioctadecanoyl, n-C18:0) → Phosphatidylglycerol (dioctadecanoyl, n-C18:0) + Phosphate in the periplasm. Phosphatidylglycerol phosphate phosphatase (periplasm, n-C18:0) (EC 3.1.3.27), no gene assigned.
- H2O + Phosphatidylglycerophosphate (dioctadec-11-enoyl, n-C18:1) → Phosphatidylglycerol (dioctadec-11-enoyl, n-C18:1) + Phosphate in the periplasm. Phosphatidylglycerol phosphate phosphatase (periplasm, n-C18:1) (EC 3.1.3.27), no gene assigned.
- H2O + Phosphatidylethanolamine (didodecanoyl, n-C12:0) → 2-Acyl-sn-glycero-3-phosphoethanolamine (n-C12:0) + Dodecanoate (n-C12:0) + H+ in the periplasm. Phospholipase A1 (phosphatidylethanolamine, n-C12:0) (periplasm), no gene assigned.
- H2O + Phosphatidylethanolamine (ditetradecanoyl, n-C14:0) → 2-Acyl-sn-glycero-3-phosphoethanolamine (n-C14:0) + H+ + Tetradecanoate (n-C14:0) in the periplasm. Phospholipase A1 (phosphatidylethanolamine, n-C14:0) (periplasm), no gene assigned.
- H2O + Phosphatidylethanolamine (ditetradec-7-enoyl, n-C14:1) → 2-Acyl-sn-glycero-3-phosphoethanolamine (n-C14:1) + H+ + Tetradecenoate (n-C14:1) in the periplasm. Phospholipase A1 (phosphatidylethanolamine, n-C14:1) (periplasm), no gene assigned.
- H2O + Phosphatidylethanolamine (dihexadecanoyl, n-C16:0) → 2-Acyl-sn-glycero-3-phosphoethanolamine (n-C16:0) + H+ + Hexadecanoate (n-C16:0) in the periplasm. Phospholipase A1 (phosphatidylethanolamine, n-C16:0) (periplasm) (EC 3.1.1.32), no gene assigned.
- H2O + Phosphatidylethanolamine (dihexadec-9enoyl, n-C16:1) → 2-Acyl-sn-glycero-3-phosphoethanolamine (n-C16:1) + H+ + Hexadecenoate (n-C16:1) in the periplasm. Phospholipase A1 (phosphatidylethanolamine, n-C16:1) (periplasm), no gene assigned.
- H2O + Phosphatidylethanolamine (dioctadecanoyl, n-C18:0) → 2-Acyl-sn-glycero-3-phosphoethanolamine (n-C18:0) + H+ + Octadecanoate (n-C18:0) in the periplasm. Phospholipase A1 (phosphatidylethanolamine, n-C18:0) (periplasm) (EC 3.1.1.32), no gene assigned.
- H2O + Phosphatidylethanolamine (dioctadec-11-enoyl, n-C18:1) → 2-Acyl-sn-glycero-3-phosphoethanolamine (n-C18:1) + H+ + Octadecenoate (n-C18:1) in the periplasm. Phospholipase A1 (phosphatidylethanolamine, n-C18:1) (periplasm), no gene assigned.